7,8-dihydroneopterin triphosphate biosynthesis in Pedobacter rhizosphaerae

Class: Cofactor biosynthesis. Proteins placed by automatic annotation (unreviewed entries).

Sub-pathway: 7,8-dihydroneopterin triphosphate from GTP
Step 1 of 1: GTP cyclohydrolase I (EC 3.5.4.16). Genes: folE (SAMN04488023_101252, A0A1H9J8U7)
  GTP + H2O = 7,8-dihydroneopterin 3'-triphosphate + formate + H(+) [RHEA:17473]
